arginine degradation I (arginase pathway)

Organism: Drosophila melanogaster
Source: FlyCyc (gene list; steps from MetaCyc) (computationally predicted pathway/genome database)

Identifier: ARGASEDEG-PWY
Synonyms: L-arginase degradative pathway; L-glutamate biosynthesis
Pathway class: L-arginine Degradation; L-glutamate Biosynthesis
Expected taxonomic range: Embryophyta; Metazoa; Archaea; Bacteria
References: PMID 18621980, 15050972, 3534538, 64178, 3957872, 18419821, 7540694, 8759304, 5674049, 9256072, 2029528, 4579440, 10648527, 9576796, 6124533, 6408859, 3758074, 100070, 13192096

Summary (from the reference record of this pathway):
General Background

Arginase-mediated L-arginine degradation is widely distributed in the biosphere, and is found in all primary kingdoms [PMID 8759304]. The first step in this process, catalyzed by the enzyme arginase, is the hydrolysis of L-arginine to form L-ornithine and urea.

There are many variations of the arginase pathway, since the fate of the products of the arginase reaction may be different in different organisms. Variants of arginase-based L-arginine-degradation pathways include L-arginine degradation I (arginase pathway), L-arginine degradation VI (arginase 2 pathway), and L-arginine degradation VII (arginase 3 pathway).

About This Pathway

This variant is the "classical" arginase pathway, having the widest distribution. The pathway is found in mammals as well as many bacteria. In this pathway L-arginine is converted into L-glutamate in a series of three steps; following the initial step, catalyzed by arginase, L-ornithine is converted to L-glutamate-5-semialdehyde by ornithine aminotransferase (OAT). L-glutamate-5-semialdehyde undergoes a spontaneous conversion to (S)-1-pyrroline-5-carboxylate, which is then converted in the third step, catalyzed by Δ1-pyrroline-5-carboxylate dehydrogenase, mitochondrial, to L-glutamate. In a subsequent step glutamate dehydrogenase (GDH) removes the amino group from L-glutamate, generating 2-oxoglutarate, which is fed to the TCA cycle I (prokaryotic) (see L-glutamate degradation I). Such conversion into L-glutamate is a common route for the degradation of amino acids, including L-glutamine, L-histidine, and L-proline (see the pathways L-glutamine degradation I, L-histidine degradation I and L-proline degradation).

In mammals, the enzymes catalyzing the reactions of this pathway are present in the mitochondrial matrix. There are two isoforms of mammalian arginases - a mitochondrial form, including the humane arginase 2, and a cytosolic form, which includes the human arginase 1. The cytosolic arginases, however, are believed to be involved mostly in the urea cycle (see urea cycle) [PMID 6408859], although this notion has been questioned [PMID 15050972]. Human arginases were found in many tissues, including kidney and prostate, brain, skeletal muscle, placenta, lung, mammary gland, macrophage, uterus, testis, and gut [PMID 9256072, 15050972].

In prokaryotes, this pathway is used for the catabolism of L-arginine as either a carbon or a nitrogen source. Arginases have been detected in and characterized from several species, including bacilii [PMID 2029528, 7540694], agrobacteria [PMID 3758074, 3957872], cyanobacteria [PMID 100070, 10648527], Proteus spp. [PMID 4579440], Thermus aquaticus [PMID 64178], and mycobacteria [PMID 13192096]. However, in most of these cases the fate of L-ornithine is not known [PMID 3534538]. In some cases L-arginine can can be utilized by the organism as both carbon and nitrogen source, while in others it is used only as a nitrogen source. In addition, some organisms possess the enzyme urease, which converts the urea formed by arginase into carbon monoxide and ammonia, a favorite nitrogen source.

In some strains, such as Bacillus licheniformis, the pathway is subject to strong catabolite repression during growth on glucose [PMID 5674049]. In some strains, the pathway is also subject to nitrogen catabolite repression. Such regulation is species specific and is not universal [PMID 6124533].

Although this pathway was not originally believed to act in plants, later studies provided evidence for its existence [PMID 18419821, 18621980]. For example, in Pinus sylvestris (Scots pine), this pathway appears to be required to provide the glutamate that is needed for glutamine biosynthesis during the early stages of seed germination [PMID 18621980]. However, further work will be required to determine if this is the only pathway that operates in plants, or whether additional pathways such as L-arginine degradation VI (arginase 2 pathway) can also contribute to arginine degradation [PMID 18419821, 9576796].

Reactions in order:
1. H2O + L-arginine => urea + L-ornithine (EC 3.5.3.1; ARGINASE-RXN)
2. L-ornithine + 2-oxoglutarate => L-glutamate + L-glutamate 5-semialdehyde (EC 2.6.1.13; ORNITHINE-GLU-AMINOTRANSFERASE-RXN)
3. L-glutamate 5-semialdehyde + H2O + NAD+ => L-glutamate + NADH + 2 H+ (EC 1.2.1.88; RXN-14116)

Genes (2): arg, Oat
